Pathway: Amino sugar and nucleotide sugar metabolism - Legionella micdadei
KEGG pathway tmc00520
Organism: Legionella micdadei (Prokaryotes > Bacteria > other Gammaproteobacteria > Legionella)
Projected from a reference pathway through KEGG orthologs, so not all of it need apply to this organism.
Class: Metabolism > Glycan biosynthesis and metabolism

## UDP-MurNAc biosynthesis, Fru-6P => UDP-MurNAc (module M00995, complete in this genome)
(1) D-Fructose 6-phosphate => D-Glucosamine 6-phosphate. L-Glutamine + D-Fructose 6-phosphate <=> L-Glutamate + D-Glucosamine 6-phosphate (R00768, EC 2.6.1.16). Catalysed by glutamine---fructose-6-phosphate transaminase (isomerizing): glmS (LMI_0176).
(2) D-Glucosamine 6-phosphate <=> alpha-D-Glucosamine 1-phosphate. alpha-D-Glucosamine 1-phosphate <=> D-Glucosamine 6-phosphate (R02060, EC 5.4.2.10). Catalysed by phosphoglucosamine mutase: glmM (LMI_0230).
(3) alpha-D-Glucosamine 1-phosphate => N-Acetyl-alpha-D-glucosamine 1-phosphate. Acetyl-CoA + alpha-D-Glucosamine 1-phosphate <=> CoA + N-Acetyl-alpha-D-glucosamine 1-phosphate (R05332, EC 2.3.1.157). Catalysed by bifunctional UDP-N-acetylglucosamine pyrophosphorylase / glucosamine-1-phosphate N-acetyltransferase: glmU (LMI_0122).
(4) N-Acetyl-alpha-D-glucosamine 1-phosphate => UDP-N-acetyl-alpha-D-glucosamine. UTP + N-Acetyl-alpha-D-glucosamine 1-phosphate <=> Diphosphate + UDP-N-acetyl-alpha-D-glucosamine (R00416, EC 2.7.7.23). Catalysed by bifunctional UDP-N-acetylglucosamine pyrophosphorylase / glucosamine-1-phosphate N-acetyltransferase: glmU.
(5) UDP-N-acetyl-alpha-D-glucosamine => UDP-N-acetyl-3-(1-carboxyvinyl)-D-glucosamine. Phosphoenolpyruvate + UDP-N-acetyl-alpha-D-glucosamine <=> UDP-N-acetyl-3-(1-carboxyvinyl)-D-glucosamine + Orthophosphate (R00660, EC 2.5.1.7). Catalysed by UDP-N-acetylglucosamine 1-carboxyvinyltransferase: murA (LMI_1241).
(6) UDP-N-acetyl-3-(1-carboxyvinyl)-D-glucosamine => UDP-N-acetylmuramate. UDP-N-acetylmuramate + NAD+ <=> UDP-N-acetyl-3-(1-carboxyvinyl)-D-glucosamine + NADH + H+ (R03191, EC 1.3.1.98). Catalysed by UDP-N-acetylmuramate dehydrogenase: murB (LMI_0321). Alternatively: UDP-N-acetylmuramate + NADP+ <=> UDP-N-acetyl-3-(1-carboxyvinyl)-D-glucosamine + NADPH + H+ (R03192, EC 1.3.1.98). Catalysed by UDP-N-acetylmuramate dehydrogenase: murB.

## GDP-Man biosynthesis, Fru-6P => GDP-Man (module M01000, complete in this genome)
(1) D-Fructose 6-phosphate <=> D-Mannose 6-phosphate. D-Mannose 6-phosphate <=> D-Fructose 6-phosphate (R00772, EC 5.3.1.8). Catalysed by mannose-1-phosphate guanylyltransferase / mannose-6-phosphate isomerase: xanB (LMI_2138), manC (LMI_3128).
(2) D-Mannose 6-phosphate <=> D-Mannose 1-phosphate (R01818, EC 5.4.2.8). Catalysed by phosphomannomutase / phosphoglucomutase: algC (LMI_0645).
(3) D-Mannose 1-phosphate <=> GDP-mannose. GTP + D-Mannose 1-phosphate <=> Diphosphate + GDP-mannose (R00885, EC 2.7.7.13). Catalysed by mannose-1-phosphate guanylyltransferase / mannose-6-phosphate isomerase: xanB, manC.

## UDP-GlcA/GalA biosynthesis, UDP-Glc => UDP-GlcA => UDP-GalA (module M00999, complete in this genome)
(1) UDP-glucose => UDP-glucuronate. UDP-glucose + H2O + 2 NAD+ <=> UDP-glucuronate + 2 NADH + 2 H+ (R00286, EC 1.1.1.22). Catalysed by UDPglucose 6-dehydrogenase: udg (LMI_1168).
(2) UDP-glucuronate <=> UDP-D-galacturonate (R01385, EC 5.1.3.6). Catalysed by UDP-glucuronate 4-epimerase: capI (LMI_1269).

## UDP-MurNAc biosynthesis, anhMurNAc => UDP-MurNAc (module M00996, partly present)
(1) 1,6-Anhydro-N-acetyl-beta-muramate => N-Acetylmuramic acid 6-phosphate. ATP + 1,6-Anhydro-N-acetyl-beta-muramate + H2O <=> ADP + N-Acetylmuramic acid 6-phosphate (R12755, EC 2.7.1.170). Catalysed by anhydro-N-acetylmuramic acid kinase: anmK (LMI_1723).
(2) N-Acetylmuramic acid 6-phosphate => N-Acetylmuramate. Reaction R11785. No gene is listed for this step.
(3) N-Acetylmuramate => N-Acetylmuramic acid alpha-1-phosphate. N-Acetylmuramate + ATP <=> N-Acetylmuramic acid alpha-1-phosphate + ADP (R11024, EC 2.7.1.221). Catalysed by N-acetylmuramate 1-kinase: LMI_2871.
(4) N-Acetylmuramic acid alpha-1-phosphate => UDP-N-acetylmuramate. N-Acetylmuramic acid alpha-1-phosphate + UTP <=> UDP-N-acetylmuramate + Diphosphate (R11025, EC 2.7.7.99). Catalysed by N-acetyl-alpha-D-muramate 1-phosphate uridylyltransferase: LMI_2872.

## UDP-Glc biosynthesis, Glc => UDP-Glc (module M00549, partly present)
(1) alpha-D-Glucose => alpha-D-Glucose 6-phosphate. Reaction R01786 or R02189. No gene is listed for this step.
(2) alpha-D-Glucose 6-phosphate <=> D-Glucose 1-phosphate. D-Glucose 1-phosphate <=> alpha-D-Glucose 6-phosphate (R00959, EC 5.4.2.2). Catalysed by phosphomannomutase / phosphoglucomutase: algC.
(3) D-Glucose 1-phosphate <=> UDP-glucose. UTP + D-Glucose 1-phosphate <=> Diphosphate + UDP-glucose (R00289, EC 2.7.7.9). Catalysed by UTP--glucose-1-phosphate uridylyltransferase: gtaB (LMI_1169).

## Further reactions
* UDP-glucose <=> UDP-alpha-D-galactose (R00291, EC 5.1.3.2). Catalysed by UDP-glucose 4-epimerase: LMI_1074.
* Chitin => N-Acetyl-D-glucosamine. Chitin + H2O <=> N-Acetyl-D-glucosamine + Chitin (R01206, EC 3.2.1.14). Catalysed by chitinase: LMI_2794.
* N-Acetyl-D-glucosamine => N-Acetyl-alpha-D-glucosamine 1-phosphate. N-Acetyl-D-glucosamine + ATP <=> N-Acetyl-alpha-D-glucosamine 1-phosphate + ADP (R08968, EC 2.7.1.162, 2.7.1.-). Catalysed by N-acetylmuramate 1-kinase: LMI_2871.
* Chitin => Chitobiose. Chitin + H2O <=> Chitobiose + Chitin (R02334, EC 3.2.1.14). Catalysed by chitinase: LMI_2794.
* Chitobiose => N-Acetyl-D-glucosamine. Chitobiose + H2O <=> 2 N-Acetyl-D-glucosamine (R00022, EC 3.2.1.52). Catalysed by beta-N-acetylhexosaminidase: LMI_0019, LMI_1262.
* alpha-D-Glucose 6-phosphate <=> beta-D-Fructose 6-phosphate (R02740, EC 5.3.1.9). Catalysed by glucose-6-phosphate isomerase: pgi (LMI_2118).
* alpha-D-Glucose 6-phosphate <=> D-Fructose 6-phosphate (R13199, EC 5.3.1.9). Catalysed by glucose-6-phosphate isomerase: pgi.
* D-Glucose 1-phosphate <=> CDP-glucose. CTP + D-Glucose 1-phosphate <=> Diphosphate + CDP-glucose (R00956, EC 2.7.7.33). Catalysed by glucose-1-phosphate cytidylyltransferase: rfbF (LMI_3109).
* D-Glucose 1-phosphate => dTDP-glucose. dTTP + D-Glucose 1-phosphate <=> Diphosphate + dTDP-glucose (R02328, EC 2.7.7.24). Catalysed by glucose-1-phosphate thymidylyltransferase: rmlA (LMI_2889).

## Modules complete in this genome
* UDP-GlcNAc biosynthesis, prokaryotes, Fru-6P => UDP-GlcNAc (M00909)
* UDP-MurNAc biosynthesis, Fru-6P => UDP-MurNAc (M00995)
* UDP-GlcA/GalA biosynthesis, UDP-Glc => UDP-GlcA => UDP-GalA (M00999)
* GDP-Man biosynthesis, Fru-6P => GDP-Man (M01000)
